Organism: Magnolia biondii
Source: MapMan bin assignment (PLAZA 5.0)

Genes assigned to this bin (1):
- MBI07_g12928_MAGBIO

MapMan bin: Photosynthesis > photophosphorylation > cyclic electron flow > PGR5-PGRL1 complex > component PGR5
Identifier: 1.1.6.1.1
Parent bin: Photosynthesis > photophosphorylation > cyclic electron flow > PGR5-PGRL1 complex
